Clusters of the STRING functional association network
Organism: Shewanella xiamenensis

Mostly uncharacterized, incl. 2-hydroxy-palmitic acid dioxygenase Mpo1-like, and NYN domain: ODR84289.1, ODR84291.1, ODR85321.1, ODR86002.1, ODR86003.1, ODR86005.1, ODR86006.1, ODR87975.1, ODR86213.1, ODR86326.1, ODR86541.1, ODR86542.1, ODR86543.1, ODR86896.1, ODR88024.1, ODR86897.1, ODR88062.1, ODR87306.1, ODR87307.1, ODR87308.1, ODR87428.1, ODR87432.1, ODR87433.1, ODR87434.1, ODR87435.1, ODR87489.1
Mostly uncharacterized, incl. 2-hydroxy-palmitic acid dioxygenase Mpo1-like, and NYN domain: ODR84289.1, ODR84291.1, ODR85321.1, ODR87975.1, ODR86213.1, ODR86326.1, ODR86541.1, ODR86542.1, ODR86543.1, ODR86896.1, ODR88024.1, ODR86897.1, ODR88062.1, ODR87306.1, ODR87307.1, ODR87308.1, ODR87432.1, ODR87433.1, ODR87434.1, ODR87435.1, ODR87489.1
Mixed, incl. 2-hydroxy-palmitic acid dioxygenase Mpo1-like, and Sterol-sensing domain: ODR84289.1, ODR84291.1, ODR86326.1, ODR86541.1, ODR86542.1, ODR86543.1, ODR86896.1, ODR88024.1, ODR86897.1, ODR87432.1, ODR87433.1, ODR87434.1, ODR87435.1, ODR87489.1
Mixed, incl. Sterol-sensing domain, and Hemicellulose metabolic process: ODR86896.1, ODR88024.1, ODR86897.1, ODR87432.1, ODR87433.1, ODR87434.1, ODR87435.1, ODR87489.1
Mixed, incl. LonB-like, AAA domain, and Haloacid dehalogenase-like hydrolase: ODR84074.1, ODR85831.1, ODR85832.1, ODR86481.1, ODR86482.1, ODR86483.1, ODR86484.1, ODR86781.1
Valine, leucine and isoleucine biosynthesis: ODR84972.1, ODR85588.1, ODR85590.1, ODR85591.1, ilvD, ilvA, leuA, leuB, leuC, leuD, ilvH, ODR87003.1
Mostly uncharacterized, incl. Pyridoxine biosynthesis, and Oxidoreductase activity, acting on single donors with incorporation of molecular oxygen: ODR84014.1, ODR84015.1, ODR84056.1, ODR84057.1, ODR84191.1, ODR84193.1, ODR84391.1, ODR84610.1, ODR84612.1, ODR84616.1, ODR85177.1, ODR85178.1, ODR85421.1, ODR85549.1, ODR85550.1, ODR85551.1, ODR87936.1, ODR85552.1, dtd, ODR85554.1, azoR, apaG, pdxA, pdxJ, ODR86816.1, ODR86817.1, ODR87276.1, ODR87277.1, ODR87278.1, ODR88083.1, ODR87637.1, pdxH
Mixed, incl. Pyridoxine biosynthesis, and Oxidoreductase activity, acting on single donors with incorporation of molecular oxygen: ODR84014.1, ODR84015.1, ODR84056.1, ODR84057.1, ODR84191.1, ODR84193.1, ODR84391.1, ODR84610.1, ODR84612.1, ODR84616.1, ODR85421.1, ODR85549.1, ODR85550.1, ODR85551.1, ODR87936.1, ODR85552.1, dtd, ODR85554.1, azoR, apaG, pdxA, pdxJ, ODR86816.1, ODR86817.1, ODR88083.1, ODR87637.1, pdxH
Mixed, incl. Pyridoxine biosynthesis, and YceI-like domain: ODR84056.1, ODR84057.1, ODR85549.1, ODR85550.1, ODR85551.1, ODR87936.1, ODR85552.1, dtd, ODR85554.1, azoR, apaG, pdxA, pdxJ, ODR88083.1, ODR87637.1, pdxH
Pyridoxine biosynthesis, and DNA synthesis involved in DNA repair: apaG, pdxA, pdxJ, ODR87637.1, pdxH
Valine, leucine and isoleucine biosynthesis: ODR85588.1, ODR85590.1, ODR85591.1, ilvA, ilvH, ODR87003.1
Mixed, incl. D-amino acid catabolic process, and Peptidase S33: ODR85551.1, ODR87936.1, ODR85552.1, dtd, ODR85554.1
Pirin, and DoxX family: ODR84014.1, ODR84015.1, ODR84391.1, ODR86816.1, ODR86817.1
Mixed, incl. Smr domain, and SEC-C motif: ODR85177.1, ODR85178.1, ODR87276.1, ODR87277.1, ODR87278.1
LysR, substrate-binding: ODR84013.1, ODR84049.1, ODR84314.1, ODR84315.1, ODR84316.1, ODR84507.1, ODR84510.1, ODR84566.1, ODR84604.1, ODR84658.1, ODR84816.1, ODR84944.1, ODR84990.1, ODR85229.1, ODR85399.1, ODR85417.1, ODR87931.1, ODR85440.1, ODR85482.1, ODR85587.1, ODR85739.1, ODR85748.1, ODR85957.1, ODR86020.1, ODR86060.1, ODR86061.1, ODR86062.1, ODR86063.1, ODR86221.1, ODR86234.1, ODR86251.1, ODR86302.1, ODR86535.1, ODR86631.1, ODR86792.1, ODR86793.1, ODR86815.1, ODR86823.1, ODR86863.1, ODR86934.1, ODR86976.1, ODR87032.1, ODR87177.1, ODR87208.1, ODR87247.1, ODR87248.1, cysB, ODR87598.1, ODR83702.1
LysR, substrate-binding: ODR84013.1, ODR84049.1, ODR84314.1, ODR84315.1, ODR84316.1, ODR84507.1, ODR84510.1, ODR84566.1, ODR84604.1, ODR84658.1, ODR84816.1, ODR84944.1, ODR85229.1, ODR87931.1, ODR85440.1, ODR85482.1, ODR85587.1, ODR85739.1, ODR85748.1, ODR85957.1, ODR86020.1, ODR86221.1, ODR86234.1, ODR86251.1, ODR86302.1, ODR86815.1, ODR86823.1, ODR86863.1, ODR86934.1, ODR86976.1, ODR87032.1, ODR87177.1, ODR87247.1, ODR87248.1, cysB, ODR87598.1, ODR83702.1
LysR, substrate-binding: ODR84013.1, ODR84049.1, ODR84507.1, ODR84510.1, ODR84566.1, ODR84604.1, ODR84658.1, ODR84816.1, ODR85229.1, ODR87931.1, ODR85440.1, ODR85482.1, ODR85739.1, ODR85748.1, ODR85957.1, ODR86020.1, ODR86221.1, ODR86234.1, ODR86251.1, ODR86302.1, ODR86815.1, ODR86823.1, ODR86863.1, ODR86934.1, ODR86976.1, ODR87032.1, ODR87177.1, cysB, ODR87598.1, ODR83702.1
LysR, substrate-binding: ODR84049.1, ODR84507.1, ODR84604.1, ODR84658.1, ODR85229.1, ODR87931.1, ODR85440.1, ODR85482.1, ODR85739.1, ODR85748.1, ODR85957.1, ODR86020.1, ODR86221.1, ODR86234.1, ODR86251.1, ODR86302.1, ODR86815.1, ODR86823.1, ODR86934.1, ODR87032.1, ODR87177.1, ODR87598.1, ODR83702.1
LysR substrate binding domain: ODR84604.1, ODR84658.1, ODR87931.1, ODR85482.1, ODR85739.1, ODR85748.1, ODR86020.1, ODR86221.1, ODR86815.1, ODR86823.1, ODR86934.1, ODR87032.1, ODR87598.1, ODR83702.1
LysR substrate binding domain: ODR84604.1, ODR85482.1, ODR86221.1, ODR87032.1, ODR83702.1
LysR substrate binding domain: ODR84658.1, ODR86020.1, ODR86823.1, ODR86934.1, ODR87598.1
LysR substrate binding domain: ODR84507.1, ODR85229.1, ODR85957.1, ODR86234.1, ODR87177.1
HTH-type transcriptional regulator YidZ, PBP2 domain, and LysR substrate binding domain: ODR84990.1, ODR85399.1, ODR85417.1, ODR86535.1, ODR87208.1
Mixed, incl. DNA binding HTH domain, AraC-type, and Response to hypochlorite: ODR84076.1, ODR84455.1, ODR87863.1, ODR84474.1, ODR84475.1, ODR84627.1, ODR84923.1, ODR84924.1, ODR84925.1, ODR84926.1, ODR84927.1, ODR86209.1, ODR86384.1, ODR86385.1, ODR86386.1, ODR86508.1, ODR83722.1
Mixed, incl. Response to hypochlorite, and Alkylhydroperoxidase AhpD core: ODR84076.1, ODR84455.1, ODR87863.1, ODR84474.1, ODR84475.1, ODR84627.1, ODR86209.1, ODR86384.1, ODR86385.1, ODR86386.1, ODR86508.1, ODR83722.1
Alkylhydroperoxidase AhpD core, and Tetracyclin repressor-like, C-terminal domain superfamily: ODR84076.1, ODR84455.1, ODR86209.1, ODR86385.1, ODR86386.1, ODR86508.1
HTH domain AraC-type, conserved site, and Activator: ODR84474.1, ODR84475.1, ODR84627.1, ODR86384.1, ODR83722.1
Mixed, incl. Response to acidic pH, and Zinc-binding dehydrogenase: ODR84923.1, ODR84924.1, ODR84925.1, ODR84926.1, ODR84927.1
Mixed, incl. Peptidyl-lysine acetylation, and FtsJ-like methyltransferase: ODR86471.1, ODR86472.1, ODR86473.1, ODR86474.1, rlmM
Mostly uncharacterized, incl. Cellular response to aldehyde, and Dienelactone hydrolase: ODR84018.1, ODR84019.1, ODR84020.1, ODR84244.1, ODR84309.1, ODR84331.1, ODR87865.1, ODR84818.1, ODR84996.1, ODR84997.1, ODR85070.1, ODR85071.1, ODR85072.1, ODR85073.1, ODR85074.1, ODR85136.1, ODR85176.1, ODR85489.1, ODR85602.1, ODR85603.1, ODR85604.1, ODR86652.1, ODR86653.1, ODR86654.1, ODR86655.1, ODR86872.1, ODR86977.1, ODR86978.1, ODR87183.1, ODR87184.1, ODR87259.1, ODR87260.1, ODR87261.1, ODR87263.1, ODR87420.1
Mostly uncharacterized, incl. Cellular response to aldehyde, and Dienelactone hydrolase: ODR84244.1, ODR84309.1, ODR84331.1, ODR87865.1, ODR84818.1, ODR84996.1, ODR84997.1, ODR85070.1, ODR85071.1, ODR85072.1, ODR85073.1, ODR85074.1, ODR85136.1, ODR85176.1, ODR85489.1, ODR85602.1, ODR85603.1, ODR85604.1, ODR86652.1, ODR86653.1, ODR86654.1, ODR86655.1, ODR86872.1, ODR86977.1, ODR86978.1, ODR87259.1, ODR87260.1, ODR87261.1, ODR87263.1, ODR87420.1
Mostly uncharacterized, incl. DeoR-type HTH domain, and Heme catabolic process: ODR84818.1, ODR85070.1, ODR85071.1, ODR85072.1, ODR85073.1, ODR85074.1, ODR85602.1, ODR85603.1, ODR85604.1, ODR86652.1, ODR86653.1, ODR86654.1, ODR86655.1
Mixed, incl. DeoR-type HTH domain, and Glyoxalase/Bleomycin resistance protein/Dioxygenase superfamily: ODR85602.1, ODR85603.1, ODR85604.1, ODR86652.1, ODR86653.1, ODR86654.1, ODR86655.1
Mixed, incl. Ectoine catabolic process, and Isopenicillin N synthase-like superfamily: ODR85070.1, ODR85071.1, ODR85072.1, ODR85073.1, ODR85074.1
Aromatic amino acid biosynthesis, and Anthranilate synthase/para-aminobenzoate synthase like domain: ODR84690.1, aroQ, aroE, aroK, aroB, tyrA, ODR86341.1, aroA, pabB, ODR87680.1, ODR87681.1, trpD, trpC, trpB, trpA, aroC
Chorismate metabolic process: aroQ, aroE, aroK, aroB, tyrA, ODR86341.1, aroA, aroC
Mixed, incl. Cellular response to aldehyde, and Dienelactone hydrolase: ODR84309.1, ODR84331.1, ODR87865.1, ODR85136.1, ODR85176.1, ODR85489.1, ODR86872.1, ODR86977.1, ODR86978.1, ODR87259.1, ODR87260.1, ODR87261.1, ODR87263.1, ODR87420.1
Cellular response to aldehyde, and Zinc-binding dehydrogenase: ODR87865.1, ODR85136.1, ODR85489.1, ODR86977.1, ODR86978.1
Mixed, incl. Carbon utilization, and Amino-acid betaine metabolic process: ODR85176.1, ODR87259.1, ODR87260.1, ODR87261.1, ODR87263.1, ODR87420.1
Mixed, incl. Acetyltransferase (GNAT) domain, and Acetyltransferase (GNAT) family: ODR84018.1, ODR84019.1, ODR84020.1, ODR87183.1, ODR87184.1
